One subsystem of ecMitoYeast_batch (mitoYeast-GEM), a genome-scale metabolic model of Saccharomyces cerevisiae S288C: 1018 reactions and 41 genes (part 4 of 9).

- 2.2584e-05 holo_prot_P40308 [cytoplasm] + pmet_r_3265 [lipid particle] → H+ [lipid particle] + palmitoleate [lipid particle] + diglyceride (1-16:0, 2-16:1) [lipid particle]. TAG lipase (1-16:0, 2-16:1, 3-16:1), lipid particle (No3), encoded by TGL3.
- 2.2584e-05 holo_prot_Q12043 [cytoplasm] + pmet_r_3265 [lipid particle] → H+ [lipid particle] + palmitoleate [lipid particle] + diglyceride (1-16:0, 2-16:1) [lipid particle]. TAG lipase (1-16:0, 2-16:1, 3-16:1), lipid particle (No4), encoded by TGL5.
- triglyceride (1-16:0, 2-16:1, 3-18:0) + H2O → pmet_r_3266 in the lipid particle. TAG lipase (1-16:0, 2-16:1, 3-18:0), lipid particle (arm), encoded by LDH1 or TGL4 or TGL3 or TGL5.
- 2.2584e-05 holo_prot_P38139 [cytoplasm] + pmet_r_3266 [lipid particle] → H+ [lipid particle] + stearate [lipid particle] + diglyceride (1-16:0, 2-16:1) [lipid particle]. TAG lipase (1-16:0, 2-16:1, 3-18:0), lipid particle (No1), encoded by LDH1.
- 2.2584e-05 holo_prot_P36165 [cytoplasm] + pmet_r_3266 [lipid particle] → H+ [lipid particle] + stearate [lipid particle] + diglyceride (1-16:0, 2-16:1) [lipid particle]. TAG lipase (1-16:0, 2-16:1, 3-18:0), lipid particle (No2), encoded by TGL4.
- 2.2584e-05 holo_prot_P40308 [cytoplasm] + pmet_r_3266 [lipid particle] → H+ [lipid particle] + stearate [lipid particle] + diglyceride (1-16:0, 2-16:1) [lipid particle]. TAG lipase (1-16:0, 2-16:1, 3-18:0), lipid particle (No3), encoded by TGL3.
- 2.2584e-05 holo_prot_Q12043 [cytoplasm] + pmet_r_3266 [lipid particle] → H+ [lipid particle] + stearate [lipid particle] + diglyceride (1-16:0, 2-16:1) [lipid particle]. TAG lipase (1-16:0, 2-16:1, 3-18:0), lipid particle (No4), encoded by TGL5.
- triglyceride (1-16:0, 2-16:1, 3-18:1) + H2O → pmet_r_3267 in the lipid particle. TAG lipase (1-16:0, 2-16:1, 3-18:1), lipid particle (arm), encoded by LDH1 or TGL4 or TGL3 or TGL5.
- 2.2584e-05 holo_prot_P38139 [cytoplasm] + pmet_r_3267 [lipid particle] → H+ [lipid particle] + oleate [lipid particle] + diglyceride (1-16:0, 2-16:1) [lipid particle]. TAG lipase (1-16:0, 2-16:1, 3-18:1), lipid particle (No1), encoded by LDH1.
- 2.2584e-05 holo_prot_P36165 [cytoplasm] + pmet_r_3267 [lipid particle] → H+ [lipid particle] + oleate [lipid particle] + diglyceride (1-16:0, 2-16:1) [lipid particle]. TAG lipase (1-16:0, 2-16:1, 3-18:1), lipid particle (No2), encoded by TGL4.
- 2.2584e-05 holo_prot_P40308 [cytoplasm] + pmet_r_3267 [lipid particle] → H+ [lipid particle] + oleate [lipid particle] + diglyceride (1-16:0, 2-16:1) [lipid particle]. TAG lipase (1-16:0, 2-16:1, 3-18:1), lipid particle (No3), encoded by TGL3.
- 2.2584e-05 holo_prot_Q12043 [cytoplasm] + pmet_r_3267 [lipid particle] → H+ [lipid particle] + oleate [lipid particle] + diglyceride (1-16:0, 2-16:1) [lipid particle]. TAG lipase (1-16:0, 2-16:1, 3-18:1), lipid particle (No4), encoded by TGL5.
- triglyceride (1-16:1, 2-16:1, 3-16:0) + H2O → pmet_r_3268 in the lipid particle. TAG lipase (1-16:1, 2-16:1, 3-16:0), lipid particle (arm), encoded by LDH1 or TGL4 or TGL3 or TGL5.
- 2.2584e-05 holo_prot_P38139 [cytoplasm] + pmet_r_3268 [lipid particle] → H+ [lipid particle] + palmitate [lipid particle] + diglyceride (1-16:1, 2-16:1) [lipid particle]. TAG lipase (1-16:1, 2-16:1, 3-16:0), lipid particle (No1), encoded by LDH1.
- 2.2584e-05 holo_prot_P36165 [cytoplasm] + pmet_r_3268 [lipid particle] → H+ [lipid particle] + palmitate [lipid particle] + diglyceride (1-16:1, 2-16:1) [lipid particle]. TAG lipase (1-16:1, 2-16:1, 3-16:0), lipid particle (No2), encoded by TGL4.
- 2.2584e-05 holo_prot_P40308 [cytoplasm] + pmet_r_3268 [lipid particle] → H+ [lipid particle] + palmitate [lipid particle] + diglyceride (1-16:1, 2-16:1) [lipid particle]. TAG lipase (1-16:1, 2-16:1, 3-16:0), lipid particle (No3), encoded by TGL3.
- 2.2584e-05 holo_prot_Q12043 [cytoplasm] + pmet_r_3268 [lipid particle] → H+ [lipid particle] + palmitate [lipid particle] + diglyceride (1-16:1, 2-16:1) [lipid particle]. TAG lipase (1-16:1, 2-16:1, 3-16:0), lipid particle (No4), encoded by TGL5.
- triglyceride (1-16:1, 2-16:1, 3-16:1) + H2O → pmet_r_3269 in the lipid particle. TAG lipase (1-16:1, 2-16:1, 3-16:1), lipid particle (arm), encoded by LDH1 or TGL4 or TGL3 or TGL5.
- 2.2584e-05 holo_prot_P38139 [cytoplasm] + pmet_r_3269 [lipid particle] → H+ [lipid particle] + palmitoleate [lipid particle] + diglyceride (1-16:1, 2-16:1) [lipid particle]. TAG lipase (1-16:1, 2-16:1, 3-16:1), lipid particle (No1), encoded by LDH1.
- 2.2584e-05 holo_prot_P36165 [cytoplasm] + pmet_r_3269 [lipid particle] → H+ [lipid particle] + palmitoleate [lipid particle] + diglyceride (1-16:1, 2-16:1) [lipid particle]. TAG lipase (1-16:1, 2-16:1, 3-16:1), lipid particle (No2), encoded by TGL4.
- 2.2584e-05 holo_prot_P40308 [cytoplasm] + pmet_r_3269 [lipid particle] → H+ [lipid particle] + palmitoleate [lipid particle] + diglyceride (1-16:1, 2-16:1) [lipid particle]. TAG lipase (1-16:1, 2-16:1, 3-16:1), lipid particle (No3), encoded by TGL3.
- 2.2584e-05 holo_prot_Q12043 [cytoplasm] + pmet_r_3269 [lipid particle] → H+ [lipid particle] + palmitoleate [lipid particle] + diglyceride (1-16:1, 2-16:1) [lipid particle]. TAG lipase (1-16:1, 2-16:1, 3-16:1), lipid particle (No4), encoded by TGL5.
- triglyceride (1-16:1, 2-16:1, 3-18:0) + H2O → pmet_r_3270 in the lipid particle. TAG lipase (1-16:1, 2-16:1, 3-18:0), lipid particle (arm), encoded by LDH1 or TGL4 or TGL3 or TGL5.
- 2.2584e-05 holo_prot_P38139 [cytoplasm] + pmet_r_3270 [lipid particle] → H+ [lipid particle] + stearate [lipid particle] + diglyceride (1-16:1, 2-16:1) [lipid particle]. TAG lipase (1-16:1, 2-16:1, 3-18:0), lipid particle (No1), encoded by LDH1.
- 2.2584e-05 holo_prot_P36165 [cytoplasm] + pmet_r_3270 [lipid particle] → H+ [lipid particle] + stearate [lipid particle] + diglyceride (1-16:1, 2-16:1) [lipid particle]. TAG lipase (1-16:1, 2-16:1, 3-18:0), lipid particle (No2), encoded by TGL4.
- 2.2584e-05 holo_prot_P40308 [cytoplasm] + pmet_r_3270 [lipid particle] → H+ [lipid particle] + stearate [lipid particle] + diglyceride (1-16:1, 2-16:1) [lipid particle]. TAG lipase (1-16:1, 2-16:1, 3-18:0), lipid particle (No3), encoded by TGL3.
- 2.2584e-05 holo_prot_Q12043 [cytoplasm] + pmet_r_3270 [lipid particle] → H+ [lipid particle] + stearate [lipid particle] + diglyceride (1-16:1, 2-16:1) [lipid particle]. TAG lipase (1-16:1, 2-16:1, 3-18:0), lipid particle (No4), encoded by TGL5.
- triglyceride (1-16:1, 2-16:1, 3-18:1) + H2O → pmet_r_3271 in the lipid particle. TAG lipase (1-16:1, 2-16:1, 3-18:1), lipid particle (arm), encoded by LDH1 or TGL4 or TGL3 or TGL5.
- 2.2584e-05 holo_prot_P38139 [cytoplasm] + pmet_r_3271 [lipid particle] → H+ [lipid particle] + oleate [lipid particle] + diglyceride (1-16:1, 2-16:1) [lipid particle]. TAG lipase (1-16:1, 2-16:1, 3-18:1), lipid particle (No1), encoded by LDH1.
- 2.2584e-05 holo_prot_P36165 [cytoplasm] + pmet_r_3271 [lipid particle] → H+ [lipid particle] + oleate [lipid particle] + diglyceride (1-16:1, 2-16:1) [lipid particle]. TAG lipase (1-16:1, 2-16:1, 3-18:1), lipid particle (No2), encoded by TGL4.
- 2.2584e-05 holo_prot_P40308 [cytoplasm] + pmet_r_3271 [lipid particle] → H+ [lipid particle] + oleate [lipid particle] + diglyceride (1-16:1, 2-16:1) [lipid particle]. TAG lipase (1-16:1, 2-16:1, 3-18:1), lipid particle (No3), encoded by TGL3.
- 2.2584e-05 holo_prot_Q12043 [cytoplasm] + pmet_r_3271 [lipid particle] → H+ [lipid particle] + oleate [lipid particle] + diglyceride (1-16:1, 2-16:1) [lipid particle]. TAG lipase (1-16:1, 2-16:1, 3-18:1), lipid particle (No4), encoded by TGL5.
- triglyceride (1-18:0, 2-16:1, 3-16:0) + H2O → pmet_r_3272 in the lipid particle. TAG lipase (1-18:0, 2-16:1, 3-16:0), lipid particle (arm), encoded by LDH1 or TGL4 or TGL3 or TGL5.
- 2.2584e-05 holo_prot_P38139 [cytoplasm] + pmet_r_3272 [lipid particle] → H+ [lipid particle] + palmitate [lipid particle] + diglyceride (1-18:0, 2-16:1) [lipid particle]. TAG lipase (1-18:0, 2-16:1, 3-16:0), lipid particle (No1), encoded by LDH1.
- 2.2584e-05 holo_prot_P36165 [cytoplasm] + pmet_r_3272 [lipid particle] → H+ [lipid particle] + palmitate [lipid particle] + diglyceride (1-18:0, 2-16:1) [lipid particle]. TAG lipase (1-18:0, 2-16:1, 3-16:0), lipid particle (No2), encoded by TGL4.
- 2.2584e-05 holo_prot_P40308 [cytoplasm] + pmet_r_3272 [lipid particle] → H+ [lipid particle] + palmitate [lipid particle] + diglyceride (1-18:0, 2-16:1) [lipid particle]. TAG lipase (1-18:0, 2-16:1, 3-16:0), lipid particle (No3), encoded by TGL3.
- 2.2584e-05 holo_prot_Q12043 [cytoplasm] + pmet_r_3272 [lipid particle] → H+ [lipid particle] + palmitate [lipid particle] + diglyceride (1-18:0, 2-16:1) [lipid particle]. TAG lipase (1-18:0, 2-16:1, 3-16:0), lipid particle (No4), encoded by TGL5.
- triglyceride (1-18:0, 2-16:1, 3-16:1) + H2O → pmet_r_3273 in the lipid particle. TAG lipase (1-18:0, 2-16:1, 3-16:1), lipid particle (arm), encoded by LDH1 or TGL4 or TGL3 or TGL5.
- 2.2584e-05 holo_prot_P38139 [cytoplasm] + pmet_r_3273 [lipid particle] → H+ [lipid particle] + palmitoleate [lipid particle] + diglyceride (1-18:0, 2-16:1) [lipid particle]. TAG lipase (1-18:0, 2-16:1, 3-16:1), lipid particle (No1), encoded by LDH1.
- 2.2584e-05 holo_prot_P36165 [cytoplasm] + pmet_r_3273 [lipid particle] → H+ [lipid particle] + palmitoleate [lipid particle] + diglyceride (1-18:0, 2-16:1) [lipid particle]. TAG lipase (1-18:0, 2-16:1, 3-16:1), lipid particle (No2), encoded by TGL4.
- 2.2584e-05 holo_prot_P40308 [cytoplasm] + pmet_r_3273 [lipid particle] → H+ [lipid particle] + palmitoleate [lipid particle] + diglyceride (1-18:0, 2-16:1) [lipid particle]. TAG lipase (1-18:0, 2-16:1, 3-16:1), lipid particle (No3), encoded by TGL3.
- 2.2584e-05 holo_prot_Q12043 [cytoplasm] + pmet_r_3273 [lipid particle] → H+ [lipid particle] + palmitoleate [lipid particle] + diglyceride (1-18:0, 2-16:1) [lipid particle]. TAG lipase (1-18:0, 2-16:1, 3-16:1), lipid particle (No4), encoded by TGL5.
- triglyceride (1-18:0, 2-16:1, 3-18:0) + H2O → pmet_r_3274 in the lipid particle. TAG lipase (1-18:0, 2-16:1, 3-18:0), lipid particle (arm), encoded by LDH1 or TGL4 or TGL3 or TGL5.
- 2.2584e-05 holo_prot_P38139 [cytoplasm] + pmet_r_3274 [lipid particle] → H+ [lipid particle] + stearate [lipid particle] + diglyceride (1-18:0, 2-16:1) [lipid particle]. TAG lipase (1-18:0, 2-16:1, 3-18:0), lipid particle (No1), encoded by LDH1.
- 2.2584e-05 holo_prot_P36165 [cytoplasm] + pmet_r_3274 [lipid particle] → H+ [lipid particle] + stearate [lipid particle] + diglyceride (1-18:0, 2-16:1) [lipid particle]. TAG lipase (1-18:0, 2-16:1, 3-18:0), lipid particle (No2), encoded by TGL4.
- 2.2584e-05 holo_prot_P40308 [cytoplasm] + pmet_r_3274 [lipid particle] → H+ [lipid particle] + stearate [lipid particle] + diglyceride (1-18:0, 2-16:1) [lipid particle]. TAG lipase (1-18:0, 2-16:1, 3-18:0), lipid particle (No3), encoded by TGL3.
- 2.2584e-05 holo_prot_Q12043 [cytoplasm] + pmet_r_3274 [lipid particle] → H+ [lipid particle] + stearate [lipid particle] + diglyceride (1-18:0, 2-16:1) [lipid particle]. TAG lipase (1-18:0, 2-16:1, 3-18:0), lipid particle (No4), encoded by TGL5.
- triglyceride (1-18:0, 2-16:1, 3-18:1) + H2O → pmet_r_3275 in the lipid particle. TAG lipase (1-18:0, 2-16:1, 3-18:1), lipid particle (arm), encoded by LDH1 or TGL4 or TGL3 or TGL5.
- 2.2584e-05 holo_prot_P38139 [cytoplasm] + pmet_r_3275 [lipid particle] → H+ [lipid particle] + oleate [lipid particle] + diglyceride (1-18:0, 2-16:1) [lipid particle]. TAG lipase (1-18:0, 2-16:1, 3-18:1), lipid particle (No1), encoded by LDH1.
- 2.2584e-05 holo_prot_P36165 [cytoplasm] + pmet_r_3275 [lipid particle] → H+ [lipid particle] + oleate [lipid particle] + diglyceride (1-18:0, 2-16:1) [lipid particle]. TAG lipase (1-18:0, 2-16:1, 3-18:1), lipid particle (No2), encoded by TGL4.
- 2.2584e-05 holo_prot_P40308 [cytoplasm] + pmet_r_3275 [lipid particle] → H+ [lipid particle] + oleate [lipid particle] + diglyceride (1-18:0, 2-16:1) [lipid particle]. TAG lipase (1-18:0, 2-16:1, 3-18:1), lipid particle (No3), encoded by TGL3.
- 2.2584e-05 holo_prot_Q12043 [cytoplasm] + pmet_r_3275 [lipid particle] → H+ [lipid particle] + oleate [lipid particle] + diglyceride (1-18:0, 2-16:1) [lipid particle]. TAG lipase (1-18:0, 2-16:1, 3-18:1), lipid particle (No4), encoded by TGL5.
- triglyceride (1-18:1, 2-16:1, 3-16:0) + H2O → pmet_r_3276 in the lipid particle. TAG lipase (1-18:1, 2-16:1, 3-16:0), lipid particle (arm), encoded by LDH1 or TGL4 or TGL3 or TGL5.
- 2.2584e-05 holo_prot_P38139 [cytoplasm] + pmet_r_3276 [lipid particle] → H+ [lipid particle] + palmitate [lipid particle] + diglyceride (1-18:1, 2-16:1) [lipid particle]. TAG lipase (1-18:1, 2-16:1, 3-16:0), lipid particle (No1), encoded by LDH1.
- 2.2584e-05 holo_prot_P36165 [cytoplasm] + pmet_r_3276 [lipid particle] → H+ [lipid particle] + palmitate [lipid particle] + diglyceride (1-18:1, 2-16:1) [lipid particle]. TAG lipase (1-18:1, 2-16:1, 3-16:0), lipid particle (No2), encoded by TGL4.
- 2.2584e-05 holo_prot_P40308 [cytoplasm] + pmet_r_3276 [lipid particle] → H+ [lipid particle] + palmitate [lipid particle] + diglyceride (1-18:1, 2-16:1) [lipid particle]. TAG lipase (1-18:1, 2-16:1, 3-16:0), lipid particle (No3), encoded by TGL3.
- 2.2584e-05 holo_prot_Q12043 [cytoplasm] + pmet_r_3276 [lipid particle] → H+ [lipid particle] + palmitate [lipid particle] + diglyceride (1-18:1, 2-16:1) [lipid particle]. TAG lipase (1-18:1, 2-16:1, 3-16:0), lipid particle (No4), encoded by TGL5.
- triglyceride (1-18:1, 2-16:1, 3-16:1) + H2O → pmet_r_3277 in the lipid particle. TAG lipase (1-18:1, 2-16:1, 3-16:1), lipid particle (arm), encoded by LDH1 or TGL4 or TGL3 or TGL5.
- 2.2584e-05 holo_prot_P38139 [cytoplasm] + pmet_r_3277 [lipid particle] → H+ [lipid particle] + palmitoleate [lipid particle] + diglyceride (1-18:1, 2-16:1) [lipid particle]. TAG lipase (1-18:1, 2-16:1, 3-16:1), lipid particle (No1), encoded by LDH1.
- 2.2584e-05 holo_prot_P36165 [cytoplasm] + pmet_r_3277 [lipid particle] → H+ [lipid particle] + palmitoleate [lipid particle] + diglyceride (1-18:1, 2-16:1) [lipid particle]. TAG lipase (1-18:1, 2-16:1, 3-16:1), lipid particle (No2), encoded by TGL4.
- 2.2584e-05 holo_prot_P40308 [cytoplasm] + pmet_r_3277 [lipid particle] → H+ [lipid particle] + palmitoleate [lipid particle] + diglyceride (1-18:1, 2-16:1) [lipid particle]. TAG lipase (1-18:1, 2-16:1, 3-16:1), lipid particle (No3), encoded by TGL3.
- 2.2584e-05 holo_prot_Q12043 [cytoplasm] + pmet_r_3277 [lipid particle] → H+ [lipid particle] + palmitoleate [lipid particle] + diglyceride (1-18:1, 2-16:1) [lipid particle]. TAG lipase (1-18:1, 2-16:1, 3-16:1), lipid particle (No4), encoded by TGL5.
- triglyceride (1-18:1, 2-16:1, 3-18:0) + H2O → pmet_r_3278 in the lipid particle. TAG lipase (1-18:1, 2-16:1, 3-18:0), lipid particle (arm), encoded by LDH1 or TGL4 or TGL3 or TGL5.
- 2.2584e-05 holo_prot_P38139 [cytoplasm] + pmet_r_3278 [lipid particle] → H+ [lipid particle] + stearate [lipid particle] + diglyceride (1-18:1, 2-16:1) [lipid particle]. TAG lipase (1-18:1, 2-16:1, 3-18:0), lipid particle (No1), encoded by LDH1.
- 2.2584e-05 holo_prot_P36165 [cytoplasm] + pmet_r_3278 [lipid particle] → H+ [lipid particle] + stearate [lipid particle] + diglyceride (1-18:1, 2-16:1) [lipid particle]. TAG lipase (1-18:1, 2-16:1, 3-18:0), lipid particle (No2), encoded by TGL4.
- 2.2584e-05 holo_prot_P40308 [cytoplasm] + pmet_r_3278 [lipid particle] → H+ [lipid particle] + stearate [lipid particle] + diglyceride (1-18:1, 2-16:1) [lipid particle]. TAG lipase (1-18:1, 2-16:1, 3-18:0), lipid particle (No3), encoded by TGL3.
- 2.2584e-05 holo_prot_Q12043 [cytoplasm] + pmet_r_3278 [lipid particle] → H+ [lipid particle] + stearate [lipid particle] + diglyceride (1-18:1, 2-16:1) [lipid particle]. TAG lipase (1-18:1, 2-16:1, 3-18:0), lipid particle (No4), encoded by TGL5.
- triglyceride (1-18:1, 2-16:1, 3-18:1) + H2O → pmet_r_3279 in the lipid particle. TAG lipase (1-18:1, 2-16:1, 3-18:1), lipid particle (arm), encoded by LDH1 or TGL4 or TGL3 or TGL5.
- 2.2584e-05 holo_prot_P38139 [cytoplasm] + pmet_r_3279 [lipid particle] → H+ [lipid particle] + oleate [lipid particle] + diglyceride (1-18:1, 2-16:1) [lipid particle]. TAG lipase (1-18:1, 2-16:1, 3-18:1), lipid particle (No1), encoded by LDH1.
- 2.2584e-05 holo_prot_P36165 [cytoplasm] + pmet_r_3279 [lipid particle] → H+ [lipid particle] + oleate [lipid particle] + diglyceride (1-18:1, 2-16:1) [lipid particle]. TAG lipase (1-18:1, 2-16:1, 3-18:1), lipid particle (No2), encoded by TGL4.
- 2.2584e-05 holo_prot_P40308 [cytoplasm] + pmet_r_3279 [lipid particle] → H+ [lipid particle] + oleate [lipid particle] + diglyceride (1-18:1, 2-16:1) [lipid particle]. TAG lipase (1-18:1, 2-16:1, 3-18:1), lipid particle (No3), encoded by TGL3.
- 2.2584e-05 holo_prot_Q12043 [cytoplasm] + pmet_r_3279 [lipid particle] → H+ [lipid particle] + oleate [lipid particle] + diglyceride (1-18:1, 2-16:1) [lipid particle]. TAG lipase (1-18:1, 2-16:1, 3-18:1), lipid particle (No4), encoded by TGL5.
- triglyceride (1-16:0, 2-18:1, 3-16:0) + H2O → pmet_r_3280 in the lipid particle. TAG lipase (1-16:0, 2-18:1, 3-16:0), lipid particle (arm), encoded by LDH1 or TGL4 or TGL3 or TGL5.
- 2.2584e-05 holo_prot_P38139 [cytoplasm] + pmet_r_3280 [lipid particle] → H+ [lipid particle] + palmitate [lipid particle] + diglyceride (1-16:0, 2-18:1) [lipid particle]. TAG lipase (1-16:0, 2-18:1, 3-16:0), lipid particle (No1), encoded by LDH1.
- 2.2584e-05 holo_prot_P36165 [cytoplasm] + pmet_r_3280 [lipid particle] → H+ [lipid particle] + palmitate [lipid particle] + diglyceride (1-16:0, 2-18:1) [lipid particle]. TAG lipase (1-16:0, 2-18:1, 3-16:0), lipid particle (No2), encoded by TGL4.
- 2.2584e-05 holo_prot_P40308 [cytoplasm] + pmet_r_3280 [lipid particle] → H+ [lipid particle] + palmitate [lipid particle] + diglyceride (1-16:0, 2-18:1) [lipid particle]. TAG lipase (1-16:0, 2-18:1, 3-16:0), lipid particle (No3), encoded by TGL3.
- 2.2584e-05 holo_prot_Q12043 [cytoplasm] + pmet_r_3280 [lipid particle] → H+ [lipid particle] + palmitate [lipid particle] + diglyceride (1-16:0, 2-18:1) [lipid particle]. TAG lipase (1-16:0, 2-18:1, 3-16:0), lipid particle (No4), encoded by TGL5.
- triglyceride (1-16:0, 2-18:1, 3-16:1) + H2O → pmet_r_3281 in the lipid particle. TAG lipase (1-16:0, 2-18:1, 3-16:1), lipid particle (arm), encoded by LDH1 or TGL4 or TGL3 or TGL5.
- 2.2584e-05 holo_prot_P38139 [cytoplasm] + pmet_r_3281 [lipid particle] → H+ [lipid particle] + palmitoleate [lipid particle] + diglyceride (1-16:0, 2-18:1) [lipid particle]. TAG lipase (1-16:0, 2-18:1, 3-16:1), lipid particle (No1), encoded by LDH1.
- 2.2584e-05 holo_prot_P36165 [cytoplasm] + pmet_r_3281 [lipid particle] → H+ [lipid particle] + palmitoleate [lipid particle] + diglyceride (1-16:0, 2-18:1) [lipid particle]. TAG lipase (1-16:0, 2-18:1, 3-16:1), lipid particle (No2), encoded by TGL4.
- 2.2584e-05 holo_prot_P40308 [cytoplasm] + pmet_r_3281 [lipid particle] → H+ [lipid particle] + palmitoleate [lipid particle] + diglyceride (1-16:0, 2-18:1) [lipid particle]. TAG lipase (1-16:0, 2-18:1, 3-16:1), lipid particle (No3), encoded by TGL3.
- 2.2584e-05 holo_prot_Q12043 [cytoplasm] + pmet_r_3281 [lipid particle] → H+ [lipid particle] + palmitoleate [lipid particle] + diglyceride (1-16:0, 2-18:1) [lipid particle]. TAG lipase (1-16:0, 2-18:1, 3-16:1), lipid particle (No4), encoded by TGL5.
- triglyceride (1-16:0, 2-18:1, 3-18:0) + H2O → pmet_r_3282 in the lipid particle. TAG lipase (1-16:0, 2-18:1, 3-18:0), lipid particle (arm), encoded by LDH1 or TGL4 or TGL3 or TGL5.
- 2.2584e-05 holo_prot_P38139 [cytoplasm] + pmet_r_3282 [lipid particle] → H+ [lipid particle] + stearate [lipid particle] + diglyceride (1-16:0, 2-18:1) [lipid particle]. TAG lipase (1-16:0, 2-18:1, 3-18:0), lipid particle (No1), encoded by LDH1.
- 2.2584e-05 holo_prot_P36165 [cytoplasm] + pmet_r_3282 [lipid particle] → H+ [lipid particle] + stearate [lipid particle] + diglyceride (1-16:0, 2-18:1) [lipid particle]. TAG lipase (1-16:0, 2-18:1, 3-18:0), lipid particle (No2), encoded by TGL4.
- 2.2584e-05 holo_prot_P40308 [cytoplasm] + pmet_r_3282 [lipid particle] → H+ [lipid particle] + stearate [lipid particle] + diglyceride (1-16:0, 2-18:1) [lipid particle]. TAG lipase (1-16:0, 2-18:1, 3-18:0), lipid particle (No3), encoded by TGL3.
- 2.2584e-05 holo_prot_Q12043 [cytoplasm] + pmet_r_3282 [lipid particle] → H+ [lipid particle] + stearate [lipid particle] + diglyceride (1-16:0, 2-18:1) [lipid particle]. TAG lipase (1-16:0, 2-18:1, 3-18:0), lipid particle (No4), encoded by TGL5.
- triglyceride (1-16:0, 2-18:1, 3-18:1) + H2O → pmet_r_3283 in the lipid particle. TAG lipase (1-16:0, 2-18:1, 3-18:1), lipid particle (arm), encoded by LDH1 or TGL4 or TGL3 or TGL5.
- 2.2584e-05 holo_prot_P38139 [cytoplasm] + pmet_r_3283 [lipid particle] → H+ [lipid particle] + oleate [lipid particle] + diglyceride (1-16:0, 2-18:1) [lipid particle]. TAG lipase (1-16:0, 2-18:1, 3-18:1), lipid particle (No1), encoded by LDH1.
- 2.2584e-05 holo_prot_P36165 [cytoplasm] + pmet_r_3283 [lipid particle] → H+ [lipid particle] + oleate [lipid particle] + diglyceride (1-16:0, 2-18:1) [lipid particle]. TAG lipase (1-16:0, 2-18:1, 3-18:1), lipid particle (No2), encoded by TGL4.
- 2.2584e-05 holo_prot_P40308 [cytoplasm] + pmet_r_3283 [lipid particle] → H+ [lipid particle] + oleate [lipid particle] + diglyceride (1-16:0, 2-18:1) [lipid particle]. TAG lipase (1-16:0, 2-18:1, 3-18:1), lipid particle (No3), encoded by TGL3.
- 2.2584e-05 holo_prot_Q12043 [cytoplasm] + pmet_r_3283 [lipid particle] → H+ [lipid particle] + oleate [lipid particle] + diglyceride (1-16:0, 2-18:1) [lipid particle]. TAG lipase (1-16:0, 2-18:1, 3-18:1), lipid particle (No4), encoded by TGL5.
- triglyceride (1-16:1, 2-18:1, 3-16:0) + H2O → pmet_r_3284 in the lipid particle. TAG lipase (1-16:1, 2-18:1, 3-16:0), lipid particle (arm), encoded by LDH1 or TGL4 or TGL3 or TGL5.
- 2.2584e-05 holo_prot_P38139 [cytoplasm] + pmet_r_3284 [lipid particle] → H+ [lipid particle] + palmitate [lipid particle] + diglyceride (1-16:1, 2-18:1) [lipid particle]. TAG lipase (1-16:1, 2-18:1, 3-16:0), lipid particle (No1), encoded by LDH1.
- 2.2584e-05 holo_prot_P36165 [cytoplasm] + pmet_r_3284 [lipid particle] → H+ [lipid particle] + palmitate [lipid particle] + diglyceride (1-16:1, 2-18:1) [lipid particle]. TAG lipase (1-16:1, 2-18:1, 3-16:0), lipid particle (No2), encoded by TGL4.
- 2.2584e-05 holo_prot_P40308 [cytoplasm] + pmet_r_3284 [lipid particle] → H+ [lipid particle] + palmitate [lipid particle] + diglyceride (1-16:1, 2-18:1) [lipid particle]. TAG lipase (1-16:1, 2-18:1, 3-16:0), lipid particle (No3), encoded by TGL3.
- 2.2584e-05 holo_prot_Q12043 [cytoplasm] + pmet_r_3284 [lipid particle] → H+ [lipid particle] + palmitate [lipid particle] + diglyceride (1-16:1, 2-18:1) [lipid particle]. TAG lipase (1-16:1, 2-18:1, 3-16:0), lipid particle (No4), encoded by TGL5.
- triglyceride (1-16:1, 2-18:1, 3-16:1) + H2O → pmet_r_3285 in the lipid particle. TAG lipase (1-16:1, 2-18:1, 3-16:1), lipid particle (arm), encoded by LDH1 or TGL4 or TGL3 or TGL5.
- 2.2584e-05 holo_prot_P38139 [cytoplasm] + pmet_r_3285 [lipid particle] → H+ [lipid particle] + palmitoleate [lipid particle] + diglyceride (1-16:1, 2-18:1) [lipid particle]. TAG lipase (1-16:1, 2-18:1, 3-16:1), lipid particle (No1), encoded by LDH1.
- 2.2584e-05 holo_prot_P36165 [cytoplasm] + pmet_r_3285 [lipid particle] → H+ [lipid particle] + palmitoleate [lipid particle] + diglyceride (1-16:1, 2-18:1) [lipid particle]. TAG lipase (1-16:1, 2-18:1, 3-16:1), lipid particle (No2), encoded by TGL4.
- 2.2584e-05 holo_prot_P40308 [cytoplasm] + pmet_r_3285 [lipid particle] → H+ [lipid particle] + palmitoleate [lipid particle] + diglyceride (1-16:1, 2-18:1) [lipid particle]. TAG lipase (1-16:1, 2-18:1, 3-16:1), lipid particle (No3), encoded by TGL3.
- 2.2584e-05 holo_prot_Q12043 [cytoplasm] + pmet_r_3285 [lipid particle] → H+ [lipid particle] + palmitoleate [lipid particle] + diglyceride (1-16:1, 2-18:1) [lipid particle]. TAG lipase (1-16:1, 2-18:1, 3-16:1), lipid particle (No4), encoded by TGL5.
- triglyceride (1-16:1, 2-18:1, 3-18:0) + H2O → pmet_r_3286 in the lipid particle. TAG lipase (1-16:1, 2-18:1, 3-18:0), lipid particle (arm), encoded by LDH1 or TGL4 or TGL3 or TGL5.
- 2.2584e-05 holo_prot_P38139 [cytoplasm] + pmet_r_3286 [lipid particle] → H+ [lipid particle] + stearate [lipid particle] + diglyceride (1-16:1, 2-18:1) [lipid particle]. TAG lipase (1-16:1, 2-18:1, 3-18:0), lipid particle (No1), encoded by LDH1.
- 2.2584e-05 holo_prot_P36165 [cytoplasm] + pmet_r_3286 [lipid particle] → H+ [lipid particle] + stearate [lipid particle] + diglyceride (1-16:1, 2-18:1) [lipid particle]. TAG lipase (1-16:1, 2-18:1, 3-18:0), lipid particle (No2), encoded by TGL4.
- 2.2584e-05 holo_prot_P40308 [cytoplasm] + pmet_r_3286 [lipid particle] → H+ [lipid particle] + stearate [lipid particle] + diglyceride (1-16:1, 2-18:1) [lipid particle]. TAG lipase (1-16:1, 2-18:1, 3-18:0), lipid particle (No3), encoded by TGL3.
- 2.2584e-05 holo_prot_Q12043 [cytoplasm] + pmet_r_3286 [lipid particle] → H+ [lipid particle] + stearate [lipid particle] + diglyceride (1-16:1, 2-18:1) [lipid particle]. TAG lipase (1-16:1, 2-18:1, 3-18:0), lipid particle (No4), encoded by TGL5.
- triglyceride (1-16:1, 2-18:1, 3-18:1) + H2O → pmet_r_3287 in the lipid particle. TAG lipase (1-16:1, 2-18:1, 3-18:1), lipid particle (arm), encoded by LDH1 or TGL4 or TGL3 or TGL5.
- 2.2584e-05 holo_prot_P38139 [cytoplasm] + pmet_r_3287 [lipid particle] → H+ [lipid particle] + oleate [lipid particle] + diglyceride (1-16:1, 2-18:1) [lipid particle]. TAG lipase (1-16:1, 2-18:1, 3-18:1), lipid particle (No1), encoded by LDH1.
- 2.2584e-05 holo_prot_P36165 [cytoplasm] + pmet_r_3287 [lipid particle] → H+ [lipid particle] + oleate [lipid particle] + diglyceride (1-16:1, 2-18:1) [lipid particle]. TAG lipase (1-16:1, 2-18:1, 3-18:1), lipid particle (No2), encoded by TGL4.
- 2.2584e-05 holo_prot_P40308 [cytoplasm] + pmet_r_3287 [lipid particle] → H+ [lipid particle] + oleate [lipid particle] + diglyceride (1-16:1, 2-18:1) [lipid particle]. TAG lipase (1-16:1, 2-18:1, 3-18:1), lipid particle (No3), encoded by TGL3.
- 2.2584e-05 holo_prot_Q12043 [cytoplasm] + pmet_r_3287 [lipid particle] → H+ [lipid particle] + oleate [lipid particle] + diglyceride (1-16:1, 2-18:1) [lipid particle]. TAG lipase (1-16:1, 2-18:1, 3-18:1), lipid particle (No4), encoded by TGL5.
- triglyceride (1-18:0, 2-18:1, 3-16:0) + H2O → pmet_r_3288 in the lipid particle. TAG lipase (1-18:0, 2-18:1, 3-16:0), lipid particle (arm), encoded by LDH1 or TGL4 or TGL3 or TGL5.
- 2.2584e-05 holo_prot_P38139 [cytoplasm] + pmet_r_3288 [lipid particle] → H+ [lipid particle] + palmitate [lipid particle] + diglyceride (1-18:0, 2-18:1) [lipid particle]. TAG lipase (1-18:0, 2-18:1, 3-16:0), lipid particle (No1), encoded by LDH1.
- 2.2584e-05 holo_prot_P36165 [cytoplasm] + pmet_r_3288 [lipid particle] → H+ [lipid particle] + palmitate [lipid particle] + diglyceride (1-18:0, 2-18:1) [lipid particle]. TAG lipase (1-18:0, 2-18:1, 3-16:0), lipid particle (No2), encoded by TGL4.
- 2.2584e-05 holo_prot_P40308 [cytoplasm] + pmet_r_3288 [lipid particle] → H+ [lipid particle] + palmitate [lipid particle] + diglyceride (1-18:0, 2-18:1) [lipid particle]. TAG lipase (1-18:0, 2-18:1, 3-16:0), lipid particle (No3), encoded by TGL3.
- 2.2584e-05 holo_prot_Q12043 [cytoplasm] + pmet_r_3288 [lipid particle] → H+ [lipid particle] + palmitate [lipid particle] + diglyceride (1-18:0, 2-18:1) [lipid particle]. TAG lipase (1-18:0, 2-18:1, 3-16:0), lipid particle (No4), encoded by TGL5.
- triglyceride (1-18:0, 2-18:1, 3-16:1) + H2O → pmet_r_3289 in the lipid particle. TAG lipase (1-18:0, 2-18:1, 3-16:1), lipid particle (arm), encoded by LDH1 or TGL4 or TGL3 or TGL5.
- 2.2584e-05 holo_prot_P38139 [cytoplasm] + pmet_r_3289 [lipid particle] → H+ [lipid particle] + palmitoleate [lipid particle] + diglyceride (1-18:0, 2-18:1) [lipid particle]. TAG lipase (1-18:0, 2-18:1, 3-16:1), lipid particle (No1), encoded by LDH1.
- 2.2584e-05 holo_prot_P36165 [cytoplasm] + pmet_r_3289 [lipid particle] → H+ [lipid particle] + palmitoleate [lipid particle] + diglyceride (1-18:0, 2-18:1) [lipid particle]. TAG lipase (1-18:0, 2-18:1, 3-16:1), lipid particle (No2), encoded by TGL4.
- 2.2584e-05 holo_prot_P40308 [cytoplasm] + pmet_r_3289 [lipid particle] → H+ [lipid particle] + palmitoleate [lipid particle] + diglyceride (1-18:0, 2-18:1) [lipid particle]. TAG lipase (1-18:0, 2-18:1, 3-16:1), lipid particle (No3), encoded by TGL3.
- 2.2584e-05 holo_prot_Q12043 [cytoplasm] + pmet_r_3289 [lipid particle] → H+ [lipid particle] + palmitoleate [lipid particle] + diglyceride (1-18:0, 2-18:1) [lipid particle]. TAG lipase (1-18:0, 2-18:1, 3-16:1), lipid particle (No4), encoded by TGL5.
- triglyceride (1-18:0, 2-18:1, 3-18:0) + H2O → pmet_r_3290 in the lipid particle. TAG lipase (1-18:0, 2-18:1, 3-18:0), lipid particle (arm), encoded by LDH1 or TGL4 or TGL3 or TGL5.
- 2.2584e-05 holo_prot_P38139 [cytoplasm] + pmet_r_3290 [lipid particle] → H+ [lipid particle] + stearate [lipid particle] + diglyceride (1-18:0, 2-18:1) [lipid particle]. TAG lipase (1-18:0, 2-18:1, 3-18:0), lipid particle (No1), encoded by LDH1.
- 2.2584e-05 holo_prot_P36165 [cytoplasm] + pmet_r_3290 [lipid particle] → H+ [lipid particle] + stearate [lipid particle] + diglyceride (1-18:0, 2-18:1) [lipid particle]. TAG lipase (1-18:0, 2-18:1, 3-18:0), lipid particle (No2), encoded by TGL4.
- 2.2584e-05 holo_prot_P40308 [cytoplasm] + pmet_r_3290 [lipid particle] → H+ [lipid particle] + stearate [lipid particle] + diglyceride (1-18:0, 2-18:1) [lipid particle]. TAG lipase (1-18:0, 2-18:1, 3-18:0), lipid particle (No3), encoded by TGL3.
- 2.2584e-05 holo_prot_Q12043 [cytoplasm] + pmet_r_3290 [lipid particle] → H+ [lipid particle] + stearate [lipid particle] + diglyceride (1-18:0, 2-18:1) [lipid particle]. TAG lipase (1-18:0, 2-18:1, 3-18:0), lipid particle (No4), encoded by TGL5.
- triglyceride (1-18:0, 2-18:1, 3-18:1) + H2O → pmet_r_3291 in the lipid particle. TAG lipase (1-18:0, 2-18:1, 3-18:1), lipid particle (arm), encoded by LDH1 or TGL4 or TGL3 or TGL5.
- 2.2584e-05 holo_prot_P38139 [cytoplasm] + pmet_r_3291 [lipid particle] → H+ [lipid particle] + oleate [lipid particle] + diglyceride (1-18:0, 2-18:1) [lipid particle]. TAG lipase (1-18:0, 2-18:1, 3-18:1), lipid particle (No1), encoded by LDH1.
- 2.2584e-05 holo_prot_P36165 [cytoplasm] + pmet_r_3291 [lipid particle] → H+ [lipid particle] + oleate [lipid particle] + diglyceride (1-18:0, 2-18:1) [lipid particle]. TAG lipase (1-18:0, 2-18:1, 3-18:1), lipid particle (No2), encoded by TGL4.
- 2.2584e-05 holo_prot_P40308 [cytoplasm] + pmet_r_3291 [lipid particle] → H+ [lipid particle] + oleate [lipid particle] + diglyceride (1-18:0, 2-18:1) [lipid particle]. TAG lipase (1-18:0, 2-18:1, 3-18:1), lipid particle (No3), encoded by TGL3.
- 2.2584e-05 holo_prot_Q12043 [cytoplasm] + pmet_r_3291 [lipid particle] → H+ [lipid particle] + oleate [lipid particle] + diglyceride (1-18:0, 2-18:1) [lipid particle]. TAG lipase (1-18:0, 2-18:1, 3-18:1), lipid particle (No4), encoded by TGL5.
- triglyceride (1-18:1, 2-18:1, 3-16:0) + H2O → pmet_r_3292 in the lipid particle. TAG lipase (1-18:1, 2-18:1, 3-16:0), lipid particle (arm), encoded by LDH1 or TGL4 or TGL3 or TGL5.
- 2.2584e-05 holo_prot_P38139 [cytoplasm] + pmet_r_3292 [lipid particle] → H+ [lipid particle] + palmitate [lipid particle] + diglyceride (1-18:1, 2-18:1) [lipid particle]. TAG lipase (1-18:1, 2-18:1, 3-16:0), lipid particle (No1), encoded by LDH1.
- 2.2584e-05 holo_prot_P36165 [cytoplasm] + pmet_r_3292 [lipid particle] → H+ [lipid particle] + palmitate [lipid particle] + diglyceride (1-18:1, 2-18:1) [lipid particle]. TAG lipase (1-18:1, 2-18:1, 3-16:0), lipid particle (No2), encoded by TGL4.
- 2.2584e-05 holo_prot_P40308 [cytoplasm] + pmet_r_3292 [lipid particle] → H+ [lipid particle] + palmitate [lipid particle] + diglyceride (1-18:1, 2-18:1) [lipid particle]. TAG lipase (1-18:1, 2-18:1, 3-16:0), lipid particle (No3), encoded by TGL3.
- 2.2584e-05 holo_prot_Q12043 [cytoplasm] + pmet_r_3292 [lipid particle] → H+ [lipid particle] + palmitate [lipid particle] + diglyceride (1-18:1, 2-18:1) [lipid particle]. TAG lipase (1-18:1, 2-18:1, 3-16:0), lipid particle (No4), encoded by TGL5.
- triglyceride (1-18:1, 2-18:1, 3-16:1) + H2O → pmet_r_3293 in the lipid particle. TAG lipase (1-18:1, 2-18:1, 3-16:1), lipid particle (arm), encoded by LDH1 or TGL4 or TGL3 or TGL5.
- 2.2584e-05 holo_prot_P38139 [cytoplasm] + pmet_r_3293 [lipid particle] → H+ [lipid particle] + palmitoleate [lipid particle] + diglyceride (1-18:1, 2-18:1) [lipid particle]. TAG lipase (1-18:1, 2-18:1, 3-16:1), lipid particle (No1), encoded by LDH1.
- 2.2584e-05 holo_prot_P36165 [cytoplasm] + pmet_r_3293 [lipid particle] → H+ [lipid particle] + palmitoleate [lipid particle] + diglyceride (1-18:1, 2-18:1) [lipid particle]. TAG lipase (1-18:1, 2-18:1, 3-16:1), lipid particle (No2), encoded by TGL4.
- 2.2584e-05 holo_prot_P40308 [cytoplasm] + pmet_r_3293 [lipid particle] → H+ [lipid particle] + palmitoleate [lipid particle] + diglyceride (1-18:1, 2-18:1) [lipid particle]. TAG lipase (1-18:1, 2-18:1, 3-16:1), lipid particle (No3), encoded by TGL3.
- 2.2584e-05 holo_prot_Q12043 [cytoplasm] + pmet_r_3293 [lipid particle] → H+ [lipid particle] + palmitoleate [lipid particle] + diglyceride (1-18:1, 2-18:1) [lipid particle]. TAG lipase (1-18:1, 2-18:1, 3-16:1), lipid particle (No4), encoded by TGL5.
- triglyceride (1-18:1, 2-18:1, 3-18:0) + H2O → pmet_r_3294 in the lipid particle. TAG lipase (1-18:1, 2-18:1, 3-18:0), lipid particle (arm), encoded by LDH1 or TGL4 or TGL3 or TGL5.
- 2.2584e-05 holo_prot_P38139 [cytoplasm] + pmet_r_3294 [lipid particle] → H+ [lipid particle] + stearate [lipid particle] + diglyceride (1-18:1, 2-18:1) [lipid particle]. TAG lipase (1-18:1, 2-18:1, 3-18:0), lipid particle (No1), encoded by LDH1.
- 2.2584e-05 holo_prot_P36165 [cytoplasm] + pmet_r_3294 [lipid particle] → H+ [lipid particle] + stearate [lipid particle] + diglyceride (1-18:1, 2-18:1) [lipid particle]. TAG lipase (1-18:1, 2-18:1, 3-18:0), lipid particle (No2), encoded by TGL4.
- 2.2584e-05 holo_prot_P40308 [cytoplasm] + pmet_r_3294 [lipid particle] → H+ [lipid particle] + stearate [lipid particle] + diglyceride (1-18:1, 2-18:1) [lipid particle]. TAG lipase (1-18:1, 2-18:1, 3-18:0), lipid particle (No3), encoded by TGL3.
- 2.2584e-05 holo_prot_Q12043 [cytoplasm] + pmet_r_3294 [lipid particle] → H+ [lipid particle] + stearate [lipid particle] + diglyceride (1-18:1, 2-18:1) [lipid particle]. TAG lipase (1-18:1, 2-18:1, 3-18:0), lipid particle (No4), encoded by TGL5.
- triglyceride (1-18:1, 2-18:1, 3-18:1) + H2O → pmet_r_3295 in the lipid particle. TAG lipase (1-18:1, 2-18:1, 3-18:1), lipid particle (arm), encoded by LDH1 or TGL4 or TGL3 or TGL5.
- 2.2584e-05 holo_prot_P38139 [cytoplasm] + pmet_r_3295 [lipid particle] → H+ [lipid particle] + oleate [lipid particle] + diglyceride (1-18:1, 2-18:1) [lipid particle]. TAG lipase (1-18:1, 2-18:1, 3-18:1), lipid particle (No1), encoded by LDH1.
- 2.2584e-05 holo_prot_P36165 [cytoplasm] + pmet_r_3295 [lipid particle] → H+ [lipid particle] + oleate [lipid particle] + diglyceride (1-18:1, 2-18:1) [lipid particle]. TAG lipase (1-18:1, 2-18:1, 3-18:1), lipid particle (No2), encoded by TGL4.

Subsystem: Glycerophospholipid metabolism